Organism: Anthoceros agrestis
Source: MapMan bin assignment (PLAZA 5.0)

Genes assigned to this bin (1):
- AagrBONN_evm.TU.Sc2ySwM_362.2636

MapMan bin: Vesicle trafficking > endocytic trafficking > Retromer-mediated protein recycling > regulatory factor (SNX1)
Identifier: 22.4.2.2
Parent bin: Vesicle trafficking > endocytic trafficking > Retromer-mediated protein recycling
